One subsystem of EMBL GEMs Effusibacillus pohliae DSM 22757, a genome-scale metabolic model of Effusibacillus pohliae DSM 22757: 6 reactions and 2 genes.
The model file names no subsystems; reactions are grouped by the subsystem or pathway that their identifiers have in BiGG, VMH, KEGG or MetaCyc, so a group may be only a fragment of its pathway.

- Allantoin + H2O → Allantoate + H+ in the cytosol. Allantoinase (EC 3.5.2.5), encoded by WP_018130493.1.
- Ubiquinol-8 [cytosol] + Nitrate [periplasm] → Ubiquinone-8 [cytosol] + H2O [periplasm] + Nitrite [periplasm]. Nitrate reductase (Ubiquinol-8), no gene assigned.
- 3 Ubiquinol-8 [cytosol] + 2 H+ [periplasm] + Nitrite [periplasm] → 3 Ubiquinone-8 [cytosol] + 2 H2O [periplasm] + Ammonium [periplasm]. Nitrite Reductase (Ubiquinole-8, periplasm), no gene assigned.
- 3 Menaquinol 8 [cytosol] + 2 H+ [periplasm] + Nitrite [periplasm] → 3 Menaquinone 8 [cytosol] + 2 H2O [periplasm] + Ammonium [periplasm]. Nitrite Reductase (Menaquinole-8, periplasm), no gene assigned.
- 8 H+ + Nitrite + 6 Reduced ferredoxin → 2 H2O + Ammonium + 6 Oxidized ferredoxin in the cytosol. Ferredoxin-Nitrite Reductase (EC 1.7.7.1), encoded by WP_018131623.1.
- 2 H+ + H2O + (-)-Ureidoglycolate → CO2 + Glyoxylate + 2 Ammonium in the cytosol. Ureidoglycolate hydrolase (EC 3.5.3.19), no gene assigned.

Subsystem: Nitrogen metabolism